L-methionine biosynthesis via de novo pathway in Cupriavidus taiwanensis LMG 19424

Class: Amino-acid biosynthesis. Proteins placed by automatic annotation (unreviewed entries).

Sub-pathway: L-homocysteine from O-succinyl-L-homoserine
Step 1 of 1. Genes: metZ (RALTA_A2104, B3R134)
  O-succinyl-L-homoserine + hydrogen sulfide = L-homocysteine + succinate [RHEA:27826]

Sub-pathway: L-homoserine from L-aspartate
Step 1 of 3: aspartate kinase (EC 2.7.2.4). Genes: lysC (RALTA_A1203, B3R4D5)
  L-aspartate + ATP = 4-phospho-L-aspartate + ADP [RHEA:23776]
Step 2 of 3: aspartate-semialdehyde dehydrogenase (EC 1.2.1.11). Genes: asd (RALTA_A2116, B3R119)
  L-aspartate 4-semialdehyde + phosphate + NADP(+) = 4-phospho-L-aspartate + NADPH + H(+) [RHEA:24284]

Sub-pathway: L-methionine from L-homocysteine (MetE route)
Step 1 of 1: 5-methyltetrahydropteroyltriglutamate--homocysteine S-methyltransferase (EC 2.1.1.14). Genes: metE (RALTA_B1420, B3RAU1)
  5-methyltetrahydropteroyltri-L-glutamate + L-homocysteine = tetrahydropteroyltri-L-glutamate + L-methionine [RHEA:21196]

Sub-pathway: L-methionine from L-homocysteine (MetH route)
Step 1 of 1: methionine synthase (EC 2.1.1.13). Genes: metHb (RALTA_A0094, B2AG68)
  (6S)-5-methyl-5,6,7,8-tetrahydrofolate + L-homocysteine = (6S)-5,6,7,8-tetrahydrofolate + L-methionine [RHEA:11172]

Not placed at a step:
Other members. Genes: hom (RALTA_A1810, B3R2N4)
